One subsystem of Minicystis-rosea (paromita98/RECONSTRUCTION-OF-GENOME-SCALE-METABOLIC-MODEL), a genome-scale metabolic model of Minicystis rosea: 3 reactions.

reaction | equation | compartment | EC | gene rule | PMID
ATP:nicotinamide-nucleotide adenylyltransferase | ATP + Nicotinamide ribonucleotide ⇌ NAD + PPi | cytosol | 2.7.7.18 | - | -
ATP:beta-D-ribosylnicotinate 5-phosphotransferase | ATP + Nicotinate D-ribonucleoside → H+ + ADP + Nicotinate ribonucleotide | cytosol | 2.7.1.173 | - | -
ATP:nicotinamide-nucleotide adenylyltransferase | ATP + Nicotinate ribonucleotide ⇌ PPi + Deamido-NAD | cytosol | 2.7.7.18 | - | -

Subsystem: NAD salvage pathway IV (from nicotinamide riboside)